Pathway: Thiamine metabolism - Roseateles sp. DAIF2
KEGG pathway kia00730
Organism: Roseateles sp. DAIF2 (Prokaryotes > Bacteria > Betaproteobacteria > Roseateles)
Projected from a reference pathway through KEGG orthologs, so not all of it need apply to this organism.
Class: Metabolism > Metabolism of cofactors and vitamins

## Thiamine biosynthesis, prokaryotes, AIR (+ DXP/glycine) => TMP/TPP (module M00895, partly present)
Step 1: Sulfur-carrier protein => Adenylyl-[sulfur-carrier protein]. Reaction R07459. No gene is listed for this step.
Step 2: Adenylyl-[sulfur-carrier protein] => Thiocarboxy-[sulfur-carrier protein]. Reaction R07461. No gene is listed for this step.
Step 3: New starting compound: Glycine => Iminoglycine. Glycine + Oxygen <=> Iminoglycine + Hydrogen peroxide (R07463, EC 1.4.3.19). Catalysed by glycine oxidase: G8A07_24055.
Step 4: 1-Deoxy-D-xylulose 5-phosphate + Iminoglycine + Thiocarboxy-[sulfur-carrier protein] => 2-[(2R,5Z)-2-Carboxy-4-methylthiazol-5(2H)-ylidene]ethyl phosphate. 1-Deoxy-D-xylulose 5-phosphate + Iminoglycine + Thiocarboxy-[sulfur-carrier protein] <=> 2-[(2R,5Z)-2-Carboxy-4-methylthiazol-5(2H)-ylidene]ethyl phosphate + Sulfur-carrier protein + 2 H2O (R10247, EC 2.8.1.10). Catalysed by thiazole synthase: G8A07_24065.
Step 5: 2-[(2R,5Z)-2-Carboxy-4-methylthiazol-5(2H)-ylidene]ethyl phosphate => 2-(2-Carboxy-4-methylthiazol-5-yl)ethyl phosphate. Reaction R09977. No gene is listed for this step.
Step 6: New starting compound: Aminoimidazole ribotide => 4-Amino-2-methyl-5-(phosphooxymethyl)pyrimidine. Aminoimidazole ribotide + S-Adenosyl-L-methionine <=> 4-Amino-2-methyl-5-(phosphooxymethyl)pyrimidine + 5'-Deoxyadenosine + L-Methionine + Formate + CO (R03472, EC 4.1.99.17). Catalysed by phosphomethylpyrimidine synthase: thiC (G8A07_24050).
Step 7: 4-Amino-2-methyl-5-(phosphooxymethyl)pyrimidine => 4-Amino-5-hydroxymethyl-2-methylpyrimidine diphosphate. ATP + 4-Amino-2-methyl-5-(phosphooxymethyl)pyrimidine <=> ADP + 4-Amino-5-hydroxymethyl-2-methylpyrimidine diphosphate (R04509, EC 2.7.4.7). Catalysed by hydroxymethylpyrimidine/phosphomethylpyrimidine kinase: G8A07_06600; hydroxymethylpyrimidine kinase / phosphomethylpyrimidine kinase / thiamine-phosphate diphosphorylase: G8A07_24070.
Step 8: 4-Amino-5-hydroxymethyl-2-methylpyrimidine diphosphate + 2-(2-Carboxy-4-methylthiazol-5-yl)ethyl phosphate => Thiamin monophosphate. 4-Amino-5-hydroxymethyl-2-methylpyrimidine diphosphate + 2-(2-Carboxy-4-methylthiazol-5-yl)ethyl phosphate <=> Thiamin monophosphate + Diphosphate + CO2 (R10712, EC 2.5.1.3). Catalysed by hydroxymethylpyrimidine kinase / phosphomethylpyrimidine kinase / thiamine-phosphate diphosphorylase: G8A07_24070.
Step 9: Thiamin monophosphate => Thiamin diphosphate. ATP + Thiamin monophosphate <=> ADP + Thiamin diphosphate (R00617, EC 2.7.4.16). Catalysed by thiamine-monophosphate kinase: thiL (G8A07_27075).

## Thiamine salvage pathway, HMP/HET => TMP (module M00899, partly present)
Step 1: 5-(2-Hydroxyethyl)-4-methylthiazole => 4-Methyl-5-(2-phosphooxyethyl)thiazole. Reaction R04448. No gene is listed for this step.
Step 2: New starting compound: 4-Amino-5-hydroxymethyl-2-methylpyrimidine => 4-Amino-2-methyl-5-(phosphooxymethyl)pyrimidine. ATP + 4-Amino-5-hydroxymethyl-2-methylpyrimidine <=> ADP + 4-Amino-2-methyl-5-(phosphooxymethyl)pyrimidine (R03471, EC 2.7.1.49). Catalysed by hydroxymethylpyrimidine/phosphomethylpyrimidine kinase: G8A07_06600; hydroxymethylpyrimidine kinase / phosphomethylpyrimidine kinase / thiamine-phosphate diphosphorylase: G8A07_24070.
Step 3: 4-Amino-2-methyl-5-(phosphooxymethyl)pyrimidine => 4-Amino-5-hydroxymethyl-2-methylpyrimidine diphosphate. Reaction R04509 (G8A07_06600, G8A07_24070), as in step 7 of module M00895.
Step 4: 4-Amino-5-hydroxymethyl-2-methylpyrimidine diphosphate + 4-Methyl-5-(2-phosphooxyethyl)thiazole => Thiamin monophosphate. 4-Amino-5-hydroxymethyl-2-methylpyrimidine diphosphate + 4-Methyl-5-(2-phosphooxyethyl)thiazole <=> Diphosphate + Thiamin monophosphate (R03223, EC 2.5.1.3). Catalysed by hydroxymethylpyrimidine kinase / phosphomethylpyrimidine kinase / thiamine-phosphate diphosphorylase: G8A07_24070.

## Further reactions
  Thiamin monophosphate => Thiamine. Thiamin monophosphate + H2O <=> Thiamine + Orthophosphate (R02135, EC 3.1.3.100). Catalysed by ribosome biogenesis GTPase / thiamine phosphate phosphatase: rsgA (G8A07_07590), rsgA (G8A07_12010).
  Thiamin diphosphate => Thiamin monophosphate. Thiamin diphosphate + H2O <=> Thiamin monophosphate + Orthophosphate (R00615, EC 3.6.1.-). Catalysed by ribosome biogenesis GTPase / thiamine phosphate phosphatase: rsgA.
  Thiamin diphosphate => Thiamin triphosphate. Thiamin diphosphate + ADP <=> Thiamin triphosphate + AMP (R11319, EC 2.7.4.3). Catalysed by adenylate kinase: adk (G8A07_10355).
  D-Glyceraldehyde 3-phosphate + Pyruvate => 1-Deoxy-D-xylulose 5-phosphate. Pyruvate + D-Glyceraldehyde 3-phosphate <=> 1-Deoxy-D-xylulose 5-phosphate + CO2 (R05636, EC 2.2.1.7). Catalysed by 1-deoxy-D-xylulose-5-phosphate synthase: dxs (G8A07_08635).
  [Enzyme]-cysteine + L-Cysteine => [Enzyme]-S-sulfanylcysteine. [Enzyme]-cysteine + L-Cysteine <=> [Enzyme]-S-sulfanylcysteine + L-Alanine (R07460, EC 2.8.1.7). Catalysed by cysteine desulfurase: G8A07_16120, G8A07_26895.

## Compounds on the reference map, across all species
NAD+; Pyridoxal phosphate; Pyruvate; Glycine; Thiamin diphosphate; L-Tyrosine; L-Cysteine; D-Glyceraldehyde 3-phosphate; Thiamine; Thiamin monophosphate; 4-Amino-5-hydroxymethyl-2-methylpyrimidine; Thiamine acetic acid; Thiamin triphosphate; Aminoimidazole ribotide; 5-(2-Hydroxyethyl)-4-methylthiazole; 4-Methyl-5-(2-phosphooxyethyl)thiazole; 4-Amino-2-methyl-5-(phosphooxymethyl)pyrimidine; 4-Amino-5-hydroxymethyl-2-methylpyrimidine diphosphate; Thiamine aldehyde; 1-Deoxy-D-xylulose 5-phosphate; Iminoglycine; Sulfur-carrier protein; [Enzyme]-cysteine; [Enzyme]-S-sulfanylcysteine; Adenylyl-[sulfur-carrier protein]; Thiocarboxy-[sulfur-carrier protein]; N-Formyl-4-amino-5-aminomethyl-2-methylpyrimidine; 2-[(2R,5Z)-2-Carboxy-4-methylthiazol-5(2H)-ylidene]ethyl phosphate; 2-(2-Carboxy-4-methylthiazol-5-yl)ethyl phosphate; 4-Amino-5-aminomethyl-2-methylpyrimidine; ADP-5-ethyl-4-methylthiazole-2-carboxylate

## Related pathways
  Glycolysis / Gluconeogenesis; Purine metabolism; Glycine, serine and threonine metabolism; Cysteine and methionine metabolism; Phenylalanine, tyrosine and tryptophan biosynthesis; Vitamin B6 metabolism
